# Amphetamine addiction - Phocoena phocoena (harbor porpoise)
KEGG pathway pphc05031
Organism: Phocoena phocoena (harbor porpoise) (Eukaryotes > Animals > Mammals > Artiodactyla)
Derived from the reference map by orthology, which does not show that the pathway is active here.
Only part of this genome's gene assignments is listed here.
Class: Human Diseases > Substance dependence

Interactions and regulation (reference wiring, genes placed by orthology)
Dopamine activates DRD1.
Amfetamine (INN) inhibits MAOA/MAOB.
PRKCA/PRKCB/PRKCG activates SLC6A3.
SLC6A3 binds STX1A.
L-Glutamate activates GRIN1 group (GRIN1, GRIN2A, GRIN2B, GRIN2C, GRIN2D, GRIN3A, GRIN3B) and GRIA1 group (GRIA1, GRIA2, GRIA3, GRIA4).
Calcium cation binds CALM1 group (CALM1, CALML4, CALM2, CALM3, 136118552 [CALM], 136119304 [CALM], 136129271 [CALM]).
CALM1 group activates CAMK2A group (CAMK2A, CAMK2D, CAMK2B, CAMK2G, CAMK4).
CAMK2A group activates CREB1 group (CREB1, ATF2, ATF4, CREB3L4, CREB3L3, CREB3, CREB3L1, CREB3L2, CREB5, ATF6B).
CREB1 group induces expression of PDYN, ARC and FOS.
Amfetamine (INN) activates TH.
Amfetamine (INN) activates CAMK2D group (CAMK2A, CAMK2D, CAMK2B, CAMK2G).
CAMK2D group activates SLC6A3.
DRD1 activates GNAS/136134397 [GNAS].
GNAS/136134397 [GNAS] activates ADCY5.
ADCY5 activates 3',5'-Cyclic AMP.
3',5'-Cyclic AMP activates PRKACA/PRKACB.
PRKACA/PRKACB activates GRIA1 group, GRIN1 group and CACNA1C/CACNA1D by phosphorylation.
PPP1R1B inhibits PPP1CA/PPP1CC/PPP1CB.
PPP1CA/PPP1CC/PPP1CB inhibits CREB1 group by dephosphorylation.
CALM1 group activates PPP3CA group (PPP3CA, PPP3CC, PPP3CB, PPP3R2, PPP3R1).
CREB1 group induces expression of FOSB.
FOSB binds JUN, SIRT1 and HDAC2/HDAC1.
FOSB represses expression of FOS.
SIRT1 represses expression of FOS.
HDAC2/HDAC1 represses expression of FOS.

Genes
MAOA (136142595): monoamine oxidase [K00274; EC 1.4.3.4]
MAOB (136142809): monoamine oxidase [K00274; EC 1.4.3.4]
TH (136126342): tyrosine 3-monooxygenase [K00501; EC 1.14.16.2]
DDC (136128519): aromatic-L-amino-acid/L-tryptophan decarboxylase [K01593; EC 4.1.1.28, 4.1.1.105]
CALM1 (136117914): calmodulin [K02183]
136118552: calmodulin [K02183]
CALML4 (136118664): calmodulin [K02183]
136119304: calmodulin [K02183]
136129271: calmodulin [K02183]
CALM2 (136133470): calmodulin [K02183]
CALM3 (136140392): calmodulin [K02183]
PRKCA (136138678): classical protein kinase C alpha type [K02677; EC 2.7.11.13]
DRD1 (136120740): dopamine receptor D1 [K04144]
PRKACA (136120671): protein kinase A [K04345; EC 2.7.11.11]
PRKACB (136126694): protein kinase A [K04345; EC 2.7.11.11]
PPP3CA (136123619): serine/threonine-protein phosphatase 2B catalytic subunit [K04348; EC 3.1.3.16]
PPP3CC (136124059): serine/threonine-protein phosphatase 2B catalytic subunit [K04348; EC 3.1.3.16]
PPP3CB (136136626): serine/threonine-protein phosphatase 2B catalytic subunit [K04348; EC 3.1.3.16]
ATF4 (136130502): cyclic AMP-dependent transcription factor ATF-4 [K04374]
FOS (136117901): proto-oncogene protein c-fos [K04379]
JUN (136124869): transcription factor AP-1 [K04448]
ATF2 (136125549): cyclic AMP-dependent transcription factor ATF-2 [K04450]
CAMK2A (136121299): calcium/calmodulin-dependent protein kinase (CaM kinase) II [K04515; EC 2.7.11.17]
CAMK2D (136123608): calcium/calmodulin-dependent protein kinase (CaM kinase) II [K04515; EC 2.7.11.17]
CAMK2B (136128256): calcium/calmodulin-dependent protein kinase (CaM kinase) II [K04515; EC 2.7.11.17]
CAMK2G (136136284): calcium/calmodulin-dependent protein kinase (CaM kinase) II [K04515; EC 2.7.11.17]
STX1A (136135738): syntaxin 1A [K04560]
GNAS (136134396): guanine nucleotide-binding protein G(s) subunit alpha [K04632]
136134397: guanine nucleotide-binding protein G(s) subunit alpha [K04632]
CACNA1C (136131486): voltage-dependent calcium channel L type alpha-1C [K04850]
CACNA1D (136129269): voltage-dependent calcium channel L type alpha-1D [K04851]
SLC6A3 (136120037): solute carrier family 6 (neurotransmitter transporter, dopamine) member 3 [K05036]
GRIA1 (136120187): glutamate receptor 1 [K05197]
GRIA2 (136123292): glutamate receptor 2 [K05198]
GRIA3 (136142441): glutamate receptor 3 [K05199]
GRIA4 (136126439): glutamate receptor 4 [K05200]
GRIN1 (136124683): glutamate receptor ionotropic, NMDA 1 [K05208]
GRIN2A (136135554): glutamate receptor ionotropic, NMDA 2A [K05209]
GRIN2B (136131500): glutamate receptor ionotropic, NMDA 2B [K05210]
GRIN2C (136137999): glutamate receptor ionotropic, NMDA 2C [K05211]
GRIN2D (136140404): glutamate receptor ionotropic, NMDA 2D [K05212]
GRIN3A (136124343): glutamate receptor ionotropic, NMDA 3A [K05213]
GRIN3B (136120469): glutamate receptor ionotropic, NMDA 3B [K05214]
CAMK4 (136121403): calcium/calmodulin-dependent protein kinase IV [K05869; EC 2.7.11.17]
CREB1 (136125547): cyclic AMP-responsive element-binding protein 1 [K05870]
HDAC2 (136131750): histone deacetylase 1/2 [K06067; EC 3.5.1.98]
HDAC1 (136132039): histone deacetylase 1/2 [K06067; EC 3.5.1.98]
PPP3R2 (136124698): serine/threonine-protein phosphatase 2B regulatory subunit [K06268]
PPP3R1 (136133443): serine/threonine-protein phosphatase 2B regulatory subunit [K06268]
PPP1CA (136127216): serine/threonine-protein phosphatase PP1 catalytic subunit [K06269; EC 3.1.3.16]
PPP1CC (136132745): serine/threonine-protein phosphatase PP1 catalytic subunit [K06269; EC 3.1.3.16]
PPP1CB (136133508): serine/threonine-protein phosphatase PP1 catalytic subunit [K06269; EC 3.1.3.16]
ADCY5 (136122921): adenylate cyclase 5 [K08045; EC 4.6.1.1]
SLC18A1 (136124314): MFS transporter, DHA1 family, solute carrier family 18 (vesicular amine transporter), member A1/2 [K08155]
SLC18A2 (136136716): MFS transporter, DHA1 family, solute carrier family 18 (vesicular amine transporter), member A1/2 [K08155]
FOSB (136140615): protein FosB [K09029]
CREB5 (136128131): cyclic AMP-responsive element-binding protein 5 [K09047]
CREB3L4 (136121119): cyclic AMP-responsive element-binding protein 3 [K09048]
CREB3L3 (136121305): cyclic AMP-responsive element-binding protein 3 [K09048]
CREB3 (136124848): cyclic AMP-responsive element-binding protein 3 [K09048]
CREB3L1 (136126798): cyclic AMP-responsive element-binding protein 3 [K09048]
CREB3L2 (136128143): cyclic AMP-responsive element-binding protein 3 [K09048]
ATF6B (136128820): cyclic AMP-dependent transcription factor ATF-6 beta [K09049]
SIRT1 (136135927): NAD-dependent protein deacetylase sirtuin 1 [K11411; EC 2.3.1.286]
PPP1R1B (136138590): protein phosphatase 1 regulatory subunit 1B [K15494]
PDYN (136135138): (RefSeq) proenkephalin-B [K15840]
ARC (136137156): activity-regulated cytoskeleton-associated protein [K15867]
PRKCB (136134693): classical protein kinase C beta type [K19662; EC 2.7.11.13]
PRKCG (136141461): classical protein kinase C gamma type [K19663; EC 2.7.11.13]
